# Sulfur metabolism - Gallus gallus (chicken)
KEGG pathway gga00920
Organism: Gallus gallus (chicken) (Eukaryotes > Animals > Birds > Galliformes)
Genes are placed on KEGG's reference pathway by orthology. The organism may not use every step.
Class: Metabolism > Energy metabolism

Sulfur is an essential element for life and the metabolism of organic sulfur compounds plays an important role in the global sulfur cycle. Sulfur occurs in various oxidation states ranging from +6 in sulfate to -2 in sulfide (H2S). Sulfate reduction can occur in both an energy consuming assimilatory pathway and an energy producing dissimilatory pathway. The assimilatory pathway, which is found in a wide range of organisms, produces reduced sulfur compounds for the biosynthesis of S-containing amino acids and does not lead to direct excretion of sulfide. In the dissimilatory pathway, which is restricted to obligatory anaerobic bacterial and archaeal lineages, sulfate (or sulfur) is the terminal electron acceptor of the respiratory chain producing large quantities of inorganic sulfide. Both pathways start from the activation of sulfate by reaction with ATP to form adenylyl sulfate (APS). In the assimilatory pathway APS is converted to 3'-phosphoadenylyl sulfate (PAPS) and then reduced to sulfite, and sulfite is further reduced to sulfide by the assimilatory sulfite reductase. In the dissimilatory pathway APS is directly reduced to sulfite, and sulfite is further reduced to sulfide by the dissimilatory sulfite reductase. The capacity for oxidation of sulfur is quite widespread among bacteria and archaea, comprising phototrophs and chemolithoautotrophs. The SOX (sulfur-oxidation) system is a well-known sulfur oxidation pathway and is found in both photosynthetic and non-photosynthetic sulfur-oxidizing bacteria. Green sulfur bacteria and purple sulfur bacteria carry out anoxygenic photosynthesis with reduced sulfur compounds such as sulfide and elemental sulfur, as well as thiosulfate (in some species with the SOX system), as the electron donor for photoautotrophic growth. In some chemolithoautotrophic sulfur oxidizers (such as Thiobacillus denitrificans), it has been suggested that dissimilatory sulfur reduction enzymes operate in the reverse direction, forming a sulfur oxidation pathway from sulfite to APS and then to sulfate.

Reactions
Sulfate <=> Adenylyl sulfate. ATP + Sulfate <=> Diphosphate + Adenylyl sulfate (R00529, EC 2.7.7.4). Catalysed by 3'-phosphoadenosine 5'-phosphosulfate synthase: PAPSS2 (423678), PAPSS1 (422530).
Adenylyl sulfate => 3'-Phosphoadenylyl sulfate. ATP + Adenylyl sulfate <=> ADP + 3'-Phosphoadenylyl sulfate (R00509, EC 2.7.1.25). Catalysed by 3'-phosphoadenosine 5'-phosphosulfate synthase: PAPSS2, PAPSS1.
3'-Phosphoadenylyl sulfate => Adenylyl sulfate. 3'-Phosphoadenylyl sulfate + H2O <=> Adenylyl sulfate + Orthophosphate (R00508, EC 3.1.3.7). Catalysed by 3'(2'), 5'-bisphosphate nucleotidase: BPNT1 (421347); Golgi-resident PAP phosphatase: IMPAD1 (421132).
Sulfite => Sulfate. Sulfite + Oxygen + H2O <=> Sulfate + Hydrogen peroxide (R00533, EC 1.8.3.1). Catalysed by sulfite oxidase: SUOX (107055404).
Methanethiol => Hydrogen sulfide. Methanethiol + Oxygen + H2O <=> Hydrogen sulfide + Formaldehyde + Hydrogen peroxide (R01851, EC 1.8.3.4). Catalysed by methanethiol oxidase: SELENBP1 (425664), SELENBP1L3 (425662).
Thiosulfate => Sulfite. Thiosulfate + Cyanide ion <=> Sulfite + Thiocyanate (R01931, EC 2.8.1.1). Catalysed by thiosulfate/3-mercaptopyruvate sulfurtransferase: MPST (418048), TST (418049).
